Reactions with no subsystem in Spiroplasma diminutum CUAS 1
Subsystem of EMBL GEMs Spiroplasma diminutum CUAS 1, a genome-scale metabolic model of Spiroplasma diminutum CUAS 1. It holds 4 reactions and 1 gene.

- 3-Oxohexadecanoyl-CoA + CoA => Acetyl-CoA + Tetradecanoyl-CoA (n-C14:0CoA) in the cytosol. 3-ketoacyl-CoA thiolase (EC 2.3.1.9), no gene assigned.
- CoA + Pyruvate + Ferredoxin (oxidized form 4:2) <=> Acetyl-CoA + CO2 + H+ + Ferredoxin (reduced form 4:2) in the cytosol. Pyruvate synthase, no gene assigned.
- 3-Phospho-D-glycerate <=> D-Glycerate 2-phosphate in the cytosol. Phosphoglycerate mutase (EC 5.4.2.12), encoded by WP_020836093.1.
- 0.000215957 10-Formyltetrahydrofolate + 0.497466 L-Alanine + 0.000215957 S-Adenosyl-L-methionine + 0.286451 L-Arginine + 0.233442 L-Asparagine + 0.233442 L-Aspartate + 52.4155 ATP + 0.00504062 Calcium + 0.00504062 Chloride + 0.000557809 CoA + 9.68419e-05 Co2+ + 0.129292 CTP + 0.000686609 Cu2+ + 0.0886878 L-Cysteine + 0.0253397 DATP + 0.0261638 DCTP + 0.0261638 DGTP + 0.0253397 DTTP + 0.000215957 FAD + 0.00650293 Fe2+ + 0.00756142 Fe3+ + 0.254849 L-Glutamine + 0.254849 L-Glutamate + 0.59329 Glycine + 0.208303 GTP + 47.0666 H2O + 0.0917461 L-Histidine + 0.281354 L-Isoleucine + 0.189029 Potassium + 0.436303 L-Leucine + 0.332324 L-Lysine + 0.148832 L-Methionine + 0.00840103 Magnesium + 0.000215957 5,10-Methylenetetrahydrofolate + 0.000669178 Mn2+ + 9.68419e-05 Menaquinol 8 + 0.00177318 NAD+ + 0.000432883 NADP+ + 0.179414 L-Phenylalanine + 0.214074 L-Proline + 0.000215957 Pyridoxal 5'-phosphate + 0.000215957 Riboflavin + 0.208977 L-Serine + 0.004201 Sulfate + 0.000215957 5,6,7,8-Tetrahydrofolate + 0.000215957 Thiamine diphosphate + 0.245675 L-Threonine + 0.0550478 L-Tryptophan + 0.133541 L-Tyrosine + 0.0968419 Undecaprenyl-diphospho-N-acetylmuramoyl-(N-acetylglucosamine)-L-ala-D-glu-meso-2,6-diaminopimeloyl-D-ala-D-ala + 0.139553 UTP + 0.409798 L-Valine + 0.000330231 Zinc => 52.2462 ADP + 52.2462 H+ + 52.242 Phosphate + 0.749462 Diphosphate in the cytosol. Biomass reaction, no gene assigned.